Galactose metabolism in Furfurilactobacillus siliginis

Class: Carbohydrate metabolism. Proteins placed by automatic annotation (unreviewed entries).

Member: galactokinase (EC 2.7.1.6). Genes: galK (IV55_GL001162, A0A0R2LBI7)
  alpha-D-galactose + ATP = alpha-D-galactose 1-phosphate + ADP + H(+) [RHEA:13553]
Member: UDP-glucose--hexose-1-phosphate uridylyltransferase (EC 2.7.7.12). Genes: galT (IV55_GL001163, A0A0R2LDD2)
  alpha-D-galactose 1-phosphate + UDP-alpha-D-glucose = alpha-D-glucose 1-phosphate + UDP-alpha-D-galactose [RHEA:13989]
Member: UDP-glucose 4-epimerase (EC 5.1.3.2). Genes: IV55_GL001093 (A0A0R2L5D6)
  UDP-alpha-D-glucose = UDP-alpha-D-galactose [RHEA:22168]
